Organism: Galbula dea. Proteins placed by automatic annotation (unreviewed entries).

Member: purine-nucleoside phosphorylase (EC 2.4.2.1). Genes: Pnp_0 (GALDEA_R14097, A0A7K9SFH4), Pnp_1 (GALDEA_R16138, A0A7K9T9G0)
  inosine + phosphate = alpha-D-ribose 1-phosphate + hypoxanthine [RHEA:27646]
  guanosine + phosphate = alpha-D-ribose 1-phosphate + guanine [RHEA:13233]
  2'-deoxyguanosine + phosphate = 2-deoxy-alpha-D-ribose 1-phosphate + guanine [RHEA:27738]
  2'-deoxyinosine + phosphate = 2-deoxy-alpha-D-ribose 1-phosphate + hypoxanthine [RHEA:27750]

Pathway: purine nucleoside salvage (purine metabolism) in Galbula dea.
